# Glycerolipid metabolism - Ictalurus furcatus (blue catfish)
KEGG pathway ifu00561
Organism: Ictalurus furcatus (blue catfish) (Eukaryotes > Animals > Fishes > Siluriformes)
Projected from a reference pathway through KEGG orthologs, so not all of it need apply to this organism.
Class: Metabolism > Lipid metabolism

Triacylglycerol biosynthesis (module M00089, complete in this genome):
Step 1: sn-Glycerol 3-phosphate => 1-Acyl-sn-glycerol 3-phosphate. sn-Glycerol 3-phosphate + Acyl-CoA <=> 1-Acyl-sn-glycerol 3-phosphate + CoA (R00851, EC 2.3.1.15). Catalysed by glycerol-3-phosphate O-acyltransferase 1/2: gpat2 (128607379), gpam (128617169); glycerol-3-phosphate O-acyltransferase 3/4: 128607499, gpat4 (128620329), gpat3 (128622756), agpat9l (128625521).
Step 2: 1-Acyl-sn-glycerol 3-phosphate => Phosphatidate. Phosphatidate + CoA <=> 1-Acyl-sn-glycerol 3-phosphate + Acyl-CoA (R02241, EC 2.3.1.51). Catalysed by lysophosphatidate acyltransferase: agpat2 (128622224); lysocardiolipin and lysophospholipid acyltransferase: lclat1 (128605156); lysophospholipid acyltransferase 1/2: mboat2b (128601148), mboat2a (128612483), mboat1 (128620492); lysophosphatidic acid acyltransferase / lysophosphatidylinositol acyltransferase: agpat3 (128602004), agpat4 (128604522); lysophosphatidiate acyltransferase: agpat5 (128605260).
Step 3: Phosphatidate => 1,2-Diacyl-sn-glycerol. Phosphatidate + H2O <=> 1,2-Diacyl-sn-glycerol + Orthophosphate (R02239, EC 3.1.3.4). Catalysed by phospholipid phosphatase: ppap2d (128600257), plpp3 (128601072), plpp1b (128607789), 128610478, plpp1a (128620773), plpp2a (128624028); phosphatidate phosphatase LPIN: lpin2 (128609594), lpin1a (128612637), zgc:123305 (128614656), lpin1b (128619175); diacylglycerol diphosphate phosphatase / phosphatidate phosphatase: plpp4 (128605306), plpp5 (128620289).
Step 4: 1,2-Diacyl-sn-glycerol => Triacylglycerol. Triacylglycerol + CoA <=> 1,2-Diacyl-sn-glycerol + Acyl-CoA (R02251, EC 2.3.1.20). Catalysed by diacylglycerol O-acyltransferase 1: dgat1a (128600400), dgat1b (128609987); diacylglycerol O-acyltransferase 2: mogat3b (128603439), dgat2 (128620590).

Acylglycerol degradation (module M00098, complete in this genome):
Step 1: Triacylglycerol => 1,2-Diacyl-sn-glycerol. Triacylglycerol + H2O <=> 1,2-Diacyl-sn-glycerol + Fatty acid (R02250, EC 3.1.1.3). Catalysed by bile salt-stimulated lipase: 128622516; patatin-like phospholipase domain-containing protein 3: 128611605, pnpla3 (128623242); pancreatic lipase-related protein 1: 128605577, 128605582; patatin-like phospholipase domain-containing protein 2: pnpla2 (128618041); hepatic triacylglycerol lipase: lipca (128603055), lipcb (128617729).
Step 2: 1,2-Diacyl-sn-glycerol => 1-Acylglycerol. 1,2-Diacyl-sn-glycerol + H2O <=> 1-Acylglycerol + Fatty acid (R02687, EC 3.1.1.3). Catalysed by bile salt-stimulated lipase: 128622516; patatin-like phospholipase domain-containing protein 3: 128611605, pnpla3; pancreatic lipase-related protein 1: 128605577, 128605582; patatin-like phospholipase domain-containing protein 2: pnpla2; hepatic triacylglycerol lipase: lipca, lipcb.
Step 3: 1-Acylglycerol => Glycerol. 1-Acylglycerol + H2O <=> Glycerol + Fatty acid (R01351, EC 3.1.1.23). Catalysed by acylglycerol lipase: mgll (128608060); abhydrolase domain-containing protein 16A: abhd16a (128607722).

Further reactions:
* Glycerol => sn-Glycerol 3-phosphate. ATP + Glycerol <=> ADP + sn-Glycerol 3-phosphate (R00847, EC 2.7.1.30). Catalysed by glycerol kinase: gk (128602111), 128608564.
* 1-Acylglycerol => 1-Acyl-sn-glycerol 3-phosphate. ATP + 1-Acylglycerol <=> ADP + 1-Acyl-sn-glycerol 3-phosphate (R02757, EC 2.7.1.94). Catalysed by acylglycerol kinase: agk (128606726).
* 1-Acylglycerol => 1,2-Diacyl-sn-glycerol. Acyl-CoA + 1-Acylglycerol <=> CoA + 1,2-Diacyl-sn-glycerol (R03755, EC 2.3.1.22). Catalysed by 2-acylglycerol O-acyltransferase 2: mogat3a (128619760), mogat2 (128620844); DGAT1/2-independent enzyme synthesizing storage lipids: tmem68 (128623946).
* 1,2-Diacyl-sn-glycerol => Phosphatidate. ATP + 1,2-Diacyl-sn-glycerol <=> ADP + Phosphatidate (R02240, EC 2.7.1.107). Catalysed by diacylglycerol kinase (ATP): dgkza (128602864), dgkh (128608813), dgkg (128608842), si:dkey-172j4.3 (128610231), dgke (128615953), dgkzb (128617890), dgkaa (128619067), 128621467, dgki (128623178), 128624025.
* Triacylglycerol => Fatty acid + 1,2-Diacyl-sn-glycerol. Glycerol + Fatty acid <=> Triacylglycerol (R01350, EC 3.1.1.34). Catalysed by lipoprotein lipase: lpla (128613941), lplb (128624287).
* 1-Acylglycerol => 1,2-Diacyl-sn-glycerol. 2,3-Dehydroacyl-CoA + 1-Acylglycerol <=> CoA + 1,2-Diacyl-sn-glycerol (R03756, EC 2.3.1.22). Catalysed by 2-acylglycerol O-acyltransferase 2: mogat3a, mogat2; DGAT1/2-independent enzyme synthesizing storage lipids: tmem68.
* Glycerone => Glycerone phosphate. ATP + Glycerone <=> ADP + Glycerone phosphate (R01011, EC 2.7.1.29). Catalysed by triose/dihydroxyacetone kinase / FAD-AMP lyase (cyclizing): tkfc (128610107).
* Glycerol <=> D-Glyceraldehyde. Glycerol + NAD+ <=> D-Glyceraldehyde + NADH + H+ (R01036, EC 1.1.1.21). Catalysed by aldehyde reductase: akr1b1.2 (128623507).
* D-Glyceraldehyde <=> D-Glycerate. D-Glyceraldehyde + NAD+ + H2O <=> D-Glycerate + NADH + H+ (R01752, EC 1.2.1.3). Catalysed by aldehyde dehydrogenase (NAD+): 128598997, aldh16a1 (128604469), aldh3a1 (128621344), aldh3a2a (128621345), aldh3a2b (128622288); aldehyde dehydrogenase family 9 member A1: aldh9a1a.1 (128607960), aldh9a1b (128609742); aldehyde dehydrogenase family 7 member A1: aldh7a1 (128620112).
* D-Glycerate => 2-Phospho-D-glycerate. D-Glycerate + ATP <=> 2-Phospho-D-glycerate + ADP (R08572, EC 2.7.1.165). Catalysed by glycerate 2-kinase: glyctk (128615054).
* Glycerol <=> D-Glyceraldehyde. Glycerol + NADP+ <=> D-Glyceraldehyde + NADPH + H+ (R01041, EC 1.1.1.2, 1.1.1.21). Catalysed by alcohol dehydrogenase (NADP+): akr1a1b (128615075); aldehyde reductase: akr1b1.2.

Modules complete in this genome:
* Acylglycerol degradation (M00098)
* Triacylglycerol biosynthesis (M00089)
